N-glycan degradation in Gelatoporia subvermispora B

Class: Glycan metabolism. Proteins placed by automatic annotation (unreviewed entries).

Other members. Genes: CERSUDRAFT_117774 (M2QNF8), CERSUDRAFT_117829 (M2QNK4)
